Organism: Sterolibacterium denitrificans. Proteins placed by automatic annotation (unreviewed entries).

Sub-pathway: dUMP from dCTP (dUTP route)
Step 1 of 2: dCTP deaminase (EC 3.5.4.13). Genes: dcd (SDENCHOL_10695, A0A7Z7HQB4)
  dCTP + H2O + H(+) = dUTP + NH4(+) [RHEA:22680]
Step 2 of 2: dUTP diphosphatase (EC 3.6.1.23). Genes: dut (SDENCHOL_20095, A0A7Z7HQY7)
  dUTP + H2O = dUMP + diphosphate + H(+) [RHEA:10248]

Pathway: dUMP biosynthesis (pyrimidine metabolism) in Sterolibacterium denitrificans.
